Pathway: Inositol phosphate metabolism - Pogonomyrmex barbatus (red harvester ant)
KEGG pathway pbar00562
Organism: Pogonomyrmex barbatus (red harvester ant) (Eukaryotes > Animals > Insects > Hymenoptera)
The steps and any description are KEGG's general ones. This genome's genes are matched to them by orthology.
Class: Metabolism > Carbohydrate metabolism

[Inositol phosphate metabolism, PI=> PIP2 => Ins(1,4,5)P3 => Ins(1,3,4,5)P4 (module M00130, complete in this genome)]
1. 1-Phosphatidyl-D-myo-inositol => 1-Phosphatidyl-1D-myo-inositol 4-phosphate. ATP + 1-Phosphatidyl-D-myo-inositol <=> ADP + 1-Phosphatidyl-1D-myo-inositol 4-phosphate (R03361, EC 2.7.1.67). Catalysed by phosphatidylinositol 4-kinase A: Pi4KIIIalpha (105429373); phosphatidylinositol 4-kinase type 2: 105433523; phosphatidylinositol 4-kinase B: fwd (105425274).
2. 1-Phosphatidyl-1D-myo-inositol 4-phosphate => 1-Phosphatidyl-D-myo-inositol 4,5-bisphosphate. ATP + 1-Phosphatidyl-1D-myo-inositol 4-phosphate <=> ADP + 1-Phosphatidyl-D-myo-inositol 4,5-bisphosphate (R03469, EC 2.7.1.68). Catalysed by 1-phosphatidylinositol-4-phosphate 5-kinase: PIP5K59B (105423919).
3. 1-Phosphatidyl-D-myo-inositol 4,5-bisphosphate => D-myo-Inositol 1,4,5-trisphosphate. 1-Phosphatidyl-D-myo-inositol 4,5-bisphosphate + H2O <=> D-myo-Inositol 1,4,5-trisphosphate + 1,2-Diacyl-sn-glycerol (R03435, EC 3.1.4.11). Catalysed by phosphatidylinositol phospholipase C, gamma-1: sl (105431231); phosphatidylinositol phospholipase C, beta: 105423419, 105433233, Plc21C (105434284); phosphatidylinositol phospholipase C, epsilon: 105425147.
4. D-myo-Inositol 1,4,5-trisphosphate => 1D-myo-Inositol 1,3,4,5-tetrakisphosphate. ATP + D-myo-Inositol 1,4,5-trisphosphate <=> ADP + 1D-myo-Inositol 1,3,4,5-tetrakisphosphate (R03433, EC 2.7.1.127). Catalysed by 1D-myo-inositol-triphosphate 3-kinase: IP3K1 (105433098).

[Inositol phosphate metabolism, Ins(1,3,4)P3 => phytate (module M00132, complete in this genome)]
1. 1D-myo-Inositol 1,3,4-trisphosphate => 1D-myo-Inositol 1,3,4,6-tetrakisphosphate. ATP + 1D-myo-Inositol 1,3,4-trisphosphate <=> ADP + 1D-myo-Inositol 1,3,4,6-tetrakisphosphate (R03429, EC 2.7.1.159). Catalysed by inositol-1,3,4-trisphosphate 5/6-kinase / inositol-tetrakisphosphate 1-kinase: 105426206.
2. 1D-myo-Inositol 1,3,4,6-tetrakisphosphate => 1D-myo-Inositol 1,3,4,5,6-pentakisphosphate. ATP + 1D-myo-Inositol 1,3,4,6-tetrakisphosphate <=> ADP + 1D-myo-Inositol 1,3,4,5,6-pentakisphosphate (R03478, EC 2.7.1.140). Catalysed by inositol-polyphosphate multikinase: Ipk2 (105427938).
3. 1D-myo-Inositol 1,3,4,5,6-pentakisphosphate => Phytic acid. Phytic acid + ADP <=> 1D-myo-Inositol 1,3,4,5,6-pentakisphosphate + ATP (R05202, EC 2.7.1.158). Catalysed by inositol-pentakisphosphate 2-kinase: Ipk1 (105429334).

[Inositol phosphate metabolism, Ins(1,3,4,5)P4 => Ins(1,3,4)P3 => myo-inositol (module M00131, partly present)]
1. 1D-myo-Inositol 1,3,4,5-tetrakisphosphate => 1D-myo-Inositol 1,3,4-trisphosphate. 1D-myo-Inositol 1,3,4,5-tetrakisphosphate + H2O <=> 1D-myo-Inositol 1,3,4-trisphosphate + Orthophosphate (R03430, EC 3.1.3.56). Catalysed by inositol polyphosphate 5-phosphatase INPP5A: 5PtaseI (105432464); inositol polyphosphate 5-phosphatase INPP5J/K: 105425169.
2. 1D-myo-Inositol 1,3,4-trisphosphate => D-myo-Inositol 3,4-bisphosphate. 1D-myo-Inositol 1,3,4-trisphosphate + H2O <=> D-myo-Inositol 3,4-bisphosphate + Orthophosphate (R03427, EC 3.1.3.57). Catalysed by inositol polyphosphate 1-phosphatase: Ipp (105430157).
3. D-myo-Inositol 3,4-bisphosphate => 1D-myo-Inositol 3-phosphate. Reaction R04372. No gene is listed for this step.
4. 1D-myo-Inositol 3-phosphate => myo-Inositol. 1D-myo-Inositol 3-phosphate + H2O <=> myo-Inositol + Orthophosphate (R01187, EC 3.1.3.25). Catalysed by myo-inositol-1(or 4)-monophosphatase: 105422748, 105422749, 105422750, 105422751, 105425648.

[Further reactions]
  1-Phosphatidyl-D-myo-inositol => Inositol 1-phosphate. 1-Phosphatidyl-D-myo-inositol + H2O <=> Inositol 1-phosphate + 1,2-Diacyl-sn-glycerol (R03332, EC 3.1.4.11). Catalysed by phosphatidylinositol phospholipase C, gamma-1: sl; phosphatidylinositol phospholipase C, beta: 105423419, 105433233, Plc21C; phosphatidylinositol phospholipase C, epsilon: 105425147.
  Inositol 1-phosphate => myo-Inositol. Inositol 1-phosphate + H2O <=> myo-Inositol + Orthophosphate (R01185, EC 3.1.3.25). Catalysed by myo-inositol-1(or 4)-monophosphatase: 105422748, 105422749, 105422750, 105422751, 105425648.
  myo-Inositol <=> 2,4,6/3,5-Pentahydroxycyclohexanone. myo-Inositol + NAD+ <=> 2,4,6/3,5-Pentahydroxycyclohexanone + NADH + H+ (R01183, EC 1.1.1.18). Catalysed by myo-inositol 2-dehydrogenase / D-chiro-inositol 1-dehydrogenase: 105424859.
  3-Oxopropanoate => Acetyl-CoA. 3-Oxopropanoate + CoA + NAD+ <=> Acetyl-CoA + CO2 + NADH + H+ (R00705, EC 1.2.1.18, 1.2.1.27). Catalysed by malonate-semialdehyde dehydrogenase (acetylating) / methylmalonate-semialdehyde dehydrogenase: 105422244.
  3-Oxopropanoate => Acetyl-CoA. 3-Oxopropanoate + CoA + NADP+ <=> Acetyl-CoA + CO2 + NADPH + H+ (R00706, EC 1.2.1.18). Catalysed by malonate-semialdehyde dehydrogenase (acetylating) / methylmalonate-semialdehyde dehydrogenase: 105422244.
  Glycerone phosphate => D-Glyceraldehyde 3-phosphate. D-Glyceraldehyde 3-phosphate <=> Glycerone phosphate (R01015, EC 5.3.1.1). Catalysed by triosephosphate isomerase (TIM): Tpi (105433838).
  myo-Inositol => D-Glucuronate. myo-Inositol + Oxygen <=> D-Glucuronate + H2O (R01184, EC 1.13.99.1). Catalysed by inositol oxygenase: Miox (105427350).
  myo-Inositol => 1-Phosphatidyl-D-myo-inositol. CDP-diacylglycerol + myo-Inositol <=> CMP + 1-Phosphatidyl-D-myo-inositol (R01802, EC 2.7.8.11). Catalysed by CDP-diacylglycerol--inositol 3-phosphatidyltransferase: Pis (105424261).
  1-Phosphatidyl-D-myo-inositol => 1-Phosphatidyl-1D-myo-inositol 3-phosphate. ATP + 1-Phosphatidyl-D-myo-inositol <=> ADP + 1-Phosphatidyl-1D-myo-inositol 3-phosphate (R03362, EC 2.7.1.137, 2.7.1.154). Catalysed by phosphatidylinositol 3-kinase: Pi3K59F (105432669); phosphatidylinositol-4-phosphate 3-kinase: Pi3K68D (105422981).
  1-Phosphatidyl-1D-myo-inositol 3-phosphate => 1-Phosphatidyl-D-myo-inositol. 1-Phosphatidyl-1D-myo-inositol 3-phosphate + H2O <=> 1-Phosphatidyl-D-myo-inositol + Orthophosphate (R03363, EC 3.1.3.67). Catalysed by phosphatidylinositol-3,4,5-trisphosphate 3-phosphatase and dual-specificity protein phosphatase PTEN: Pten (105426787).
  Phosphatidylinositol-3,4,5-trisphosphate => 1-Phosphatidyl-D-myo-inositol 4,5-bisphosphate. Phosphatidylinositol-3,4,5-trisphosphate + H2O <=> 1-Phosphatidyl-D-myo-inositol 4,5-bisphosphate + Orthophosphate (R04513, EC 3.1.3.67). Catalysed by phosphatidylinositol-3,4,5-trisphosphate 3-phosphatase and dual-specificity protein phosphatase PTEN: Pten.
  1-Phosphatidyl-D-myo-inositol 4,5-bisphosphate => 1-Phosphatidyl-1D-myo-inositol 4-phosphate. 1-Phosphatidyl-D-myo-inositol 4,5-bisphosphate + H2O <=> 1-Phosphatidyl-1D-myo-inositol 4-phosphate + Orthophosphate (R04404, EC 3.1.3.36). Catalysed by inositol polyphosphate 5-phosphatase INPP5B/F: Ocrl (105424913); inositol polyphosphate 5-phosphatase INPP5E: INPP5E (105430920); synaptojanin: Synj (105427875).
  1-Phosphatidyl-1D-myo-inositol 4-phosphate => 1-Phosphatidyl-1D-myo-inositol 3,4-bisphosphate. ATP + 1-Phosphatidyl-1D-myo-inositol 4-phosphate <=> ADP + 1-Phosphatidyl-1D-myo-inositol 3,4-bisphosphate (R05795, EC 2.7.1.154). Catalysed by phosphatidylinositol-4-phosphate 3-kinase: Pi3K68D.
  1-Phosphatidyl-1D-myo-inositol 3-phosphate => 1-Phosphatidyl-1D-myo-inositol 3,5-bisphosphate. ATP + 1-Phosphatidyl-1D-myo-inositol 3-phosphate <=> ADP + 1-Phosphatidyl-1D-myo-inositol 3,5-bisphosphate (R05802, EC 2.7.1.150). Catalysed by 1-phosphatidylinositol-3-phosphate 5-kinase: fab1 (105429104).
  1-Phosphatidyl-1D-myo-inositol 3,5-bisphosphate => 1-Phosphatidyl-1D-myo-inositol 5-phosphate. 1-Phosphatidyl-1D-myo-inositol 3,5-bisphosphate + H2O <=> 1-Phosphatidyl-1D-myo-inositol 5-phosphate + Orthophosphate (R10928, EC 3.1.3.95). Catalysed by myotubularin-related protein 1/2: mtm (105425523); myotubularin-related protein 3/4: 105424785; myotubularin-related protein 6/7/8: Mtmr6 (105433477); myotubularin-related protein 14: EDTP (105431463).
  1-Phosphatidyl-1D-myo-inositol 5-phosphate => 1-Phosphatidyl-D-myo-inositol 4,5-bisphosphate. ATP + 1-Phosphatidyl-1D-myo-inositol 5-phosphate <=> ADP + 1-Phosphatidyl-D-myo-inositol 4,5-bisphosphate (R05803, EC 2.7.1.149). Catalysed by 1-phosphatidylinositol-5-phosphate 4-kinase: PIP4K (105426373).
  1-Phosphatidyl-D-myo-inositol 4,5-bisphosphate => Phosphatidylinositol-3,4,5-trisphosphate. ATP + 1-Phosphatidyl-D-myo-inositol 4,5-bisphosphate <=> ADP + Phosphatidylinositol-3,4,5-trisphosphate (R04545, EC 2.7.1.153). Catalysed by phosphatidylinositol-4,5-bisphosphate 3-kinase catalytic subunit alpha/beta/delta: Pi3K92E (105432118).
  Phosphatidylinositol-3,4,5-trisphosphate => 1-Phosphatidyl-1D-myo-inositol 3,4-bisphosphate. Phosphatidylinositol-3,4,5-trisphosphate + H2O <=> 1-Phosphatidyl-1D-myo-inositol 3,4-bisphosphate + Orthophosphate (R09827, EC 3.1.3.36). Catalysed by inositol polyphosphate 5-phosphatase INPP5B/F: Ocrl; inositol polyphosphate 5-phosphatase INPP5E: INPP5E; synaptojanin: Synj.
  1-Phosphatidyl-1D-myo-inositol 3,5-bisphosphate => 1-Phosphatidyl-1D-myo-inositol 3-phosphate. 1-Phosphatidyl-1D-myo-inositol 3,5-bisphosphate + H2O <=> 1-Phosphatidyl-1D-myo-inositol 3-phosphate + Orthophosphate (R12124, EC 3.1.3.-). Catalysed by phosphatidylinositol 3,5-bisphosphate 5-phosphatase: FIG4 (105427459).
  1-Phosphatidyl-1D-myo-inositol 4-phosphate => 1-Phosphatidyl-D-myo-inositol. 1-Phosphatidyl-1D-myo-inositol 4-phosphate + H2O <=> 1-Phosphatidyl-D-myo-inositol + Orthophosphate (R11680, EC 3.1.3.-). Catalysed by phosphatidylinositol 4-phosphatase: Sac1 (105432301); phosphatidylinositol 4-phosphatase: sp3 (105432444).
  D-myo-Inositol 1,4,5-trisphosphate => 1D-myo-Inositol 1,4-bisphosphate. D-myo-Inositol 1,4,5-trisphosphate + H2O <=> 1D-myo-Inositol 1,4-bisphosphate + Orthophosphate (R03394, EC 3.1.3.56). Catalysed by inositol polyphosphate 5-phosphatase INPP5A: 5PtaseI; inositol polyphosphate 5-phosphatase INPP5J/K: 105425169.
  1D-myo-Inositol 1,4-bisphosphate => myo-Inositol 4-phosphate. 1D-myo-Inositol 1,4-bisphosphate + H2O <=> myo-Inositol 4-phosphate + Orthophosphate (R03393, EC 3.1.3.57). Catalysed by inositol polyphosphate 1-phosphatase: Ipp.
  myo-Inositol 4-phosphate => myo-Inositol. myo-Inositol 4-phosphate + H2O <=> myo-Inositol + Orthophosphate (R01186, EC 3.1.3.25). Catalysed by myo-inositol-1(or 4)-monophosphatase: 105422748, 105422749, 105422750, 105422751, 105425648.
  D-myo-Inositol 1,4,5-trisphosphate => 1D-myo-Inositol 1,4,5,6-tetrakisphosphate. ATP + D-myo-Inositol 1,4,5-trisphosphate <=> ADP + 1D-myo-Inositol 1,4,5,6-tetrakisphosphate (R05800, EC 2.7.1.151). Catalysed by inositol-polyphosphate multikinase: Ipk2.
  1D-myo-Inositol 1,4,5,6-tetrakisphosphate => 1D-myo-Inositol 1,3,4,5,6-pentakisphosphate. ATP + 1D-myo-Inositol 1,4,5,6-tetrakisphosphate <=> ADP + 1D-myo-Inositol 1,3,4,5,6-pentakisphosphate (R05801, EC 2.7.1.151). Catalysed by inositol-polyphosphate multikinase: Ipk2.
  1D-myo-Inositol 1,3,4,5-tetrakisphosphate => D-myo-Inositol 1,4,5-trisphosphate. 1D-myo-Inositol 1,3,4,5-tetrakisphosphate + H2O <=> D-myo-Inositol 1,4,5-trisphosphate + Orthophosphate (R03434, EC 3.1.3.62). Catalysed by multiple inositol-polyphosphate phosphatase / 2,3-bisphosphoglycerate 3-phosphatase: 105422817, 105430728.
  1D-myo-Inositol 1,3,4-trisphosphate => 1D-myo-Inositol 1,3,4,5-tetrakisphosphate. ATP + 1D-myo-Inositol 1,3,4-trisphosphate <=> ADP + 1D-myo-Inositol 1,3,4,5-tetrakisphosphate (R03428, EC 2.7.1.159). Catalysed by inositol-1,3,4-trisphosphate 5/6-kinase / inositol-tetrakisphosphate 1-kinase: 105426206.
  Phytic acid => 1-Diphosinositol pentakisphosphate. ATP + Phytic acid <=> ADP + 1-Diphosinositol pentakisphosphate (R05799, EC 2.7.4.24). Catalysed by inositol-hexakisphosphate/diphosphoinositol-pentakisphosphate 1-kinase: l(1)G0196 (105429101).
  5-PP-InsP5 => 1D-myo-Inositol 1,5-bis(diphosphate) 2,3,4,6-tetrakisphosphate. ATP + 5-PP-InsP5 <=> ADP + 1D-myo-Inositol 1,5-bis(diphosphate) 2,3,4,6-tetrakisphosphate (R08964, EC 2.7.4.24). Catalysed by inositol-hexakisphosphate/diphosphoinositol-pentakisphosphate 1-kinase: l(1)G0196.
  1D-myo-Inositol 3,4,5,6-tetrakisphosphate <=> 1D-myo-Inositol 1,3,4,5,6-pentakisphosphate. ATP + 1D-myo-Inositol 3,4,5,6-tetrakisphosphate <=> ADP + 1D-myo-Inositol 1,3,4,5,6-pentakisphosphate (R03479, EC 2.7.1.134). Catalysed by inositol-1,3,4-trisphosphate 5/6-kinase / inositol-tetrakisphosphate 1-kinase: 105426206.
  D-Glucose 6-phosphate <=> 1D-myo-Inositol 3-phosphate (R07324, EC 5.5.1.4). Catalysed by myo-inositol-1-phosphate synthase: Inos (105433263).
  1D-chiro-Inositol <=> 1-Keto-D-chiro-inositol. 1D-chiro-Inositol + NAD+ <=> 1-Keto-D-chiro-inositol + NADH + H+ (R09951, EC 1.1.1.369). Catalysed by myo-inositol 2-dehydrogenase / D-chiro-inositol 1-dehydrogenase: 105424859.

[Compounds on the reference map, across all species]
Acetyl-CoA; D-Glucose 6-phosphate; Glycerone phosphate; D-Glyceraldehyde 3-phosphate; myo-Inositol; D-Glucuronate; 3-Oxopropanoate; D-Tagaturonate; 1,2-Diacyl-sn-glycerol; 2,4,6/3,5-Pentahydroxycyclohexanone; Inositol 1-phosphate; 1-Phosphatidyl-D-myo-inositol; Phytic acid; 1D-myo-Inositol 1,4-bisphosphate; 1D-myo-Inositol 1,3,4-trisphosphate; D-myo-Inositol 1,4,5-trisphosphate; 1D-myo-Inositol 1,3,4,5-tetrakisphosphate; 1-Phosphatidyl-1D-myo-inositol 4-phosphate; 1D-myo-Inositol 1,3,4,5,6-pentakisphosphate; myo-Inositol 4-phosphate; D-Bornesitol; L-Bornesitol; 1D-myo-Inositol 3-phosphate; D-myo-Inositol 1,3-bisphosphate; D-myo-Inositol 3,4-bisphosphate; 3D-3,5/4-Trihydroxycyclohexane-1,2-dione; 1D-myo-Inositol 1,3,4,6-tetrakisphosphate; 1D-myo-Inositol 3,4,5,6-tetrakisphosphate; 1-Phosphatidyl-1D-myo-inositol 3-phosphate; D-myo-Inositol 1,2,4,5,6-pentakisphosphate; Inositol 1,2,3,5,6-pentakisphosphate; 1-Phosphatidyl-D-myo-inositol 4,5-bisphosphate; Phosphatidylinositol-3,4,5-trisphosphate; scyllo-Inositol; 2-Deoxy-5-keto-D-gluconic acid; 2-Deoxy-5-keto-D-gluconic acid 6-phosphate; 1-Phosphatidyl-1D-myo-inositol 3,4-bisphosphate; 1D-myo-Inositol 1,4,5,6-tetrakisphosphate; 1-Phosphatidyl-1D-myo-inositol 3,5-bisphosphate; 1-Phosphatidyl-1D-myo-inositol 5-phosphate; 5-Deoxy-D-glucuronate; CDP-1L-myo-inositol; Bis(1L-myo-inositol)-3,1'-phosphate 1-phosphate; 1D-chiro-Inositol; 1-Keto-D-chiro-inositol; 3-Dehydro-scyllo-inosose; 5-Dehydro-L-gluconate

[Modules complete in this genome]
  Inositol phosphate metabolism, PI=> PIP2 => Ins(1,4,5)P3 => Ins(1,3,4,5)P4 (M00130)
  Inositol phosphate metabolism, Ins(1,3,4)P3 => phytate (M00132)

[Related pathways]
  Glycolysis / Gluconeogenesis; Citrate cycle (TCA cycle); Pentose and glucuronate interconversions; Glycerophospholipid metabolism
